Pathway: Pyrimidine metabolism - Thermomicrobium roseum
KEGG pathway tro00240
Organism: Thermomicrobium roseum (Prokaryotes > Bacteria > Thermomicrobiota > Thermomicrobium)
The steps and any description are KEGG's general ones. This genome's genes are matched to them by orthology.
Only part of this genome's gene assignments is listed here.
Class: Metabolism > Nucleotide metabolism

## Pyrimidine ribonucleotide biosynthesis, UMP => UDP/UTP,CDP/CTP (module M00052, complete in this genome)
(1) UMP <=> UDP. ATP + UMP <=> ADP + UDP (R00158, EC 2.7.4.22). Catalysed by uridylate kinase: pyrH (trd_1000).
(2) UDP <=> UTP. ATP + UDP <=> ADP + UTP (R00156, EC 2.7.4.6). Catalysed by nucleoside-diphosphate kinase: trd_1770.
(3) UTP => CTP. ATP + UTP + Ammonia <=> ADP + Orthophosphate + CTP (R00571, EC 6.3.4.2). Catalysed by CTP synthase: pyrG (trd_1236). Alternatively: ATP + UTP + L-Glutamine + H2O <=> ADP + Orthophosphate + CTP + L-Glutamate (R00573, EC 6.3.4.2). Catalysed by CTP synthase: pyrG.
(4) CTP <=> CDP. ATP + CDP <=> ADP + CTP (R00570, EC 2.7.4.6). Catalysed by nucleoside-diphosphate kinase: trd_1770.

## Deoxyribonucleotide biosynthesis, ADP/GDP/CDP/UDP => dATP/dGTP/dCTP/dUTP (module M00053, complete in this genome)
(1) ADP => dADP. dADP + Thioredoxin disulfide + H2O <=> Thioredoxin + ADP (R02017, EC 1.17.4.1). Catalysed by ribonucleoside-diphosphate reductase alpha chain: trd_0949, trd_1409, trd_1815; ribonucleoside-diphosphate reductase beta chain: trd_1408.
(2) dADP => dATP. ATP + dADP <=> ADP + dATP (R01137, EC 2.7.4.6). Catalysed by nucleoside-diphosphate kinase: trd_1770.
(3) New starting compound: GDP => dGDP. dGDP + Thioredoxin disulfide + H2O <=> GDP + Thioredoxin (R02019, EC 1.17.4.1). Catalysed by ribonucleoside-diphosphate reductase alpha chain: trd_0949, trd_1409, trd_1815; ribonucleoside-diphosphate reductase beta chain: trd_1408.
(4) dGDP => dGTP. ATP + dGDP <=> ADP + dGTP (R01857, EC 2.7.4.6). Catalysed by nucleoside-diphosphate kinase: trd_1770.
(5) New starting compound: CDP => dCDP. dCDP + Thioredoxin disulfide + H2O <=> Thioredoxin + CDP (R02024, EC 1.17.4.1). Catalysed by ribonucleoside-diphosphate reductase alpha chain: trd_0949, trd_1409, trd_1815; ribonucleoside-diphosphate reductase beta chain: trd_1408.
(6) dCDP <=> dCTP. ATP + dCDP <=> ADP + dCTP (R02326, EC 2.7.4.6). Catalysed by nucleoside-diphosphate kinase: trd_1770.
(7) New starting compound: UDP => dUDP. dUDP + Thioredoxin disulfide + H2O <=> Thioredoxin + UDP (R02018, EC 1.17.4.1). Catalysed by ribonucleoside-diphosphate reductase alpha chain: trd_0949, trd_1409, trd_1815; ribonucleoside-diphosphate reductase beta chain: trd_1408.
(8) dUDP <=> dUTP. ATP + dUDP <=> ADP + dUTP (R02331, EC 2.7.4.6). Catalysed by nucleoside-diphosphate kinase: trd_1770.

## De novo pyrimidine biosynthesis, glutamine (+ PRPP) => UMP (module M00051, partly present)
(1) L-Glutamine => Carbamoyl phosphate. 2 ATP + L-Glutamine + HCO3- + H2O <=> 2 ADP + Orthophosphate + L-Glutamate + Carbamoyl phosphate (R00575, EC 6.3.5.5). Catalysed by carbamoyl-phosphate synthase large subunit: carB (trd_0212); carbamoyl-phosphate synthase small subunit: carA (trd_0213).
(2) Carbamoyl phosphate => N-Carbamoyl-L-aspartate. Carbamoyl phosphate + L-Aspartate <=> Orthophosphate + N-Carbamoyl-L-aspartate (R01397, EC 2.1.3.2). Catalysed by aspartate carbamoyltransferase catalytic subunit: pyrB (trd_1264).
(3) N-Carbamoyl-L-aspartate <=> (S)-Dihydroorotate. (S)-Dihydroorotate + H2O <=> N-Carbamoyl-L-aspartate (R01993, EC 3.5.2.3). Catalysed by dihydroorotase: trd_0214, trd_A0407.
(4) (S)-Dihydroorotate <=> Orotate. (S)-Dihydroorotate + Quinone <=> Orotate + Hydroquinone (R01868, EC 1.3.5.2). Catalysed by dihydroorotate dehydrogenase: pyrD (trd_A0622).
(5) Orotate + 5-Phospho-alpha-D-ribose 1-diphosphate <=> Orotidine 5'-phosphate. Orotidine 5'-phosphate + Diphosphate <=> Orotate + 5-Phospho-alpha-D-ribose 1-diphosphate (R01870, EC 2.4.2.10). Catalysed by orotate phosphoribosyltransferase: pyrE (trd_0209), trd_A0253.
(6) Orotidine 5'-phosphate => UMP. Orotidine 5'-phosphate <=> UMP + CO2 (R00965, EC 4.1.1.23). Catalysed by orotidine-5'-phosphate decarboxylase: pyrF (trd_0010).

## Pyrimidine deoxyribonucleotide biosynthesis, UDP => dTTP (module M00938, partly present)
(1) UDP => dUDP. Reaction R02018 (trd_0949, trd_1409, trd_1815, trd_1408), as in step 7 of module M00053.
(2) dUDP <=> dUTP. Reaction R02331 (trd_1770), as in step 8 of module M00053.
(3) dUTP => dUMP. dUTP + H2O <=> dUMP + Diphosphate (R02100, EC 3.6.1.23). Catalysed by dUTP diphosphatase: trd_A0408.
(4) dUMP => dTMP. Reaction R02101 or R06613.
(5) dTMP => dTDP. ATP + dTMP <=> ADP + dTDP (R02094, EC 2.7.4.9). Catalysed by dTMP kinase: tmk (trd_0201).
(6) dTDP <=> dTTP. ATP + dTDP <=> ADP + dTTP (R02093, EC 2.7.4.6). Catalysed by nucleoside-diphosphate kinase: trd_1770.

## Further reactions
  Uracil => UMP. UMP + Diphosphate <=> Uracil + 5-Phospho-alpha-D-ribose 1-diphosphate (R00966, EC 2.4.2.9). Catalysed by uracil phosphoribosyltransferase: upp (trd_A0693).
  dUMP => dUDP. ATP + dUMP <=> ADP + dUDP (R02098, EC 2.7.4.9). Catalysed by dTMP kinase: tmk.
  dTTP => dTMP. dTTP + H2O <=> dTMP + Diphosphate (R11323, EC 3.6.1.-). Catalysed by nucleoside triphosphate pyrophosphatase: maf (trd_0215).
  UTP => UMP. UTP + H2O <=> UMP + Diphosphate (R00662, EC 3.6.1.-). Catalysed by nucleoside triphosphate pyrophosphatase: maf.
  CTP => CMP. CTP + H2O <=> CMP + Diphosphate (R00515, EC 3.6.1.-). Catalysed by nucleoside triphosphate pyrophosphatase: maf.
  Cytosine => Uracil. Cytosine + H2O <=> Uracil + Ammonia (R00974, EC 3.5.4.1). Catalysed by cytosine/creatinine deaminase: trd_1845.
  CMP <=> CDP. ATP + CMP <=> ADP + CDP (R00512, EC 2.7.4.25). Catalysed by CMP/dCMP kinase: cmk (trd_0438).
  dCMP <=> dCDP. ATP + dCMP <=> ADP + dCDP (R01665, EC 2.7.4.25). Catalysed by CMP/dCMP kinase: cmk.
  2'-Deoxy-5-hydroxymethylcytidine-5'-diphosphate => 2'-Deoxy-5-hydroxymethylcytidine-5'-triphosphate. 2'-Deoxy-5-hydroxymethylcytidine-5'-diphosphate + ATP <=> 2'-Deoxy-5-hydroxymethylcytidine-5'-triphosphate + ADP (R00139, EC 2.7.4.6). Catalysed by nucleoside-diphosphate kinase: trd_1770.
  Deoxycytidine => Deoxyuridine. Deoxycytidine + H2O <=> Deoxyuridine + Ammonia (R02485, EC 3.5.4.5). Catalysed by cytidine deaminase: trd_A0849.
  dCTP => dUTP. dCTP + H2O <=> dUTP + Ammonia (R02325, EC 3.5.4.13). Catalysed by dCTP deaminase: dcd (trd_0546), dcd (trd_A0852).
  Cytidine => Uridine. Cytidine + H2O <=> Uridine + Ammonia (R01878, EC 3.5.4.5). Catalysed by cytidine deaminase: trd_A0849.
  5-Methylcytosine => Thymine. 5-Methylcytosine + H2O <=> Thymine + Ammonia (R01411, EC 3.5.4.1). Catalysed by cytosine/creatinine deaminase: trd_1845.

## Modules complete in this genome
  Pyrimidine ribonucleotide biosynthesis, UMP => UDP/UTP,CDP/CTP (M00052)
  Deoxyribonucleotide biosynthesis, ADP/GDP/CDP/UDP => dATP/dGTP/dCTP/dUTP (M00053)
